L-lysine degradation via saccharopine pathway in Mucilaginibacter limnophilus

Class: Amino-acid degradation. Proteins placed by automatic annotation (unreviewed entries).

Sub-pathway: glutaryl-CoA from L-lysine
Step 6 of 6: dihydrolipoyllysine-residue succinyltransferase (EC 2.3.1.61). Genes: odhB (EOD41_17600, A0A3S2VKL5)
  N(6)-[(R)-dihydrolipoyl]-L-lysyl-[protein] + succinyl-CoA = N(6)-[(R)-S(8)-succinyldihydrolipoyl]-L-lysyl-[protein] + CoA [RHEA:15213]
